# Glyoxylate and dicarboxylate metabolism - Hymenobacter volaticus
KEGG pathway hvl00630
Organism: Hymenobacter volaticus (Prokaryotes > Bacteria > Bacteroidota > Hymenobacter)
Genes are placed on KEGG's reference pathway by orthology. The organism may not use every step.
Class: Metabolism > Carbohydrate metabolism

Glyoxylate cycle (module M00012, partly present)
1) Acetyl-CoA + Oxaloacetate <=> Citrate. Citrate + CoA <=> Acetyl-CoA + H2O + Oxaloacetate (R00351, EC 2.3.3.1). Catalysed by citrate synthase: MUN86_10695.
2) Citrate <=> cis-Aconitate. Citrate <=> cis-Aconitate + H2O (R01325, EC 4.2.1.3). Catalysed by aconitate hydratase: MUN86_06560.
3) cis-Aconitate <=> Isocitrate. Isocitrate <=> cis-Aconitate + H2O (R01900, EC 4.2.1.3). Catalysed by aconitate hydratase: MUN86_06560.
4) Isocitrate => Glyoxylate. Reaction R00479. No gene is listed for this step.
5) Acetyl-CoA + Glyoxylate => (S)-Malate. Reaction R00472 or R00473 then R10612. No gene is listed for this step.
6) (S)-Malate <=> Oxaloacetate. (S)-Malate + NAD+ <=> Oxaloacetate + NADH + H+ (R00342, EC 1.1.1.37). Catalysed by malate dehydrogenase: mdh (MUN86_05035).

Further reactions
- Acetyl-CoA => Acetoacetyl-CoA. 2 Acetyl-CoA <=> CoA + Acetoacetyl-CoA (R00238, EC 2.3.1.9). Catalysed by acetyl-CoA C-acetyltransferase: MUN86_09325.
- Propanoyl-CoA => (S)-Methylmalonyl-CoA. ATP + Propanoyl-CoA + HCO3- <=> ADP + Orthophosphate + (S)-Methylmalonyl-CoA (R01859, EC 6.4.1.3). Catalysed by propionyl-CoA carboxylase beta subunit: MUN86_05375.
- (R)-Methylmalonyl-CoA <=> Succinyl-CoA (R00833, EC 5.4.99.2). Catalysed by methylmalonyl-CoA mutase: MUN86_17435, scpA (MUN86_17440).
- 2-Phosphoglycolate => Glycolate. 2-Phosphoglycolate + H2O <=> Glycolate + Orthophosphate (R01334, EC 3.1.3.18). Catalysed by phosphoglycolate phosphatase: MUN86_12790, MUN86_22170.
- Hydrogen peroxide => Oxygen. 2 Hydrogen peroxide <=> Oxygen + 2 H2O (R00009, EC 1.11.1.6). Catalysed by catalase: MUN86_28890.
- Glycine => L-Serine. 5,10-Methylenetetrahydrofolate + Glycine + H2O <=> Tetrahydrofolate + L-Serine (R00945, EC 2.1.2.1). Catalysed by glycine hydroxymethyltransferase: MUN86_22695.
- Glycine => Ammonia. Glycine + Tetrahydrofolate + NAD+ <=> 5,10-Methylenetetrahydrofolate + Ammonia + CO2 + NADH + H+ (R01221, EC 1.4.1.27). Catalysed by glycine cleavage system P protein (glycine dehydrogenase): gcvP (MUN86_00855); dihydrolipoyl dehydrogenase: lpdA (MUN86_00980), lpdA (MUN86_05975); glycine cleavage system T protein (aminomethyltransferase): gcvT (MUN86_17235); glycine cleavage system H protein: gcvH (MUN86_20585).
- L-Glutamate => L-Glutamine. ATP + L-Glutamate + Ammonia <=> ADP + Orthophosphate + L-Glutamine (R00253, EC 6.3.1.2). Catalysed by glutamine synthetase: MUN86_12580.
- Hydroxypyruvate <=> 2-Hydroxy-3-oxopropanoate (R01394, EC 5.3.1.22). Catalysed by hydroxypyruvate isomerase: MUN86_23355.
- D-Glycerate => 2-Phospho-D-glycerate. D-Glycerate + ATP <=> 2-Phospho-D-glycerate + ADP (R08572, EC 2.7.1.165). Catalysed by glycerate 2-kinase: MUN86_19745.
- 4-Hydroxy-2-oxoglutarate <=> Pyruvate + Glyoxylate (R00470, EC 4.1.3.42). Catalysed by 2-dehydro-3-deoxyphosphogluconate aldolase / (4S)-4-hydroxy-2-oxoglutarate aldolase: MUN86_07495, MUN86_23680.
- N-Formylderivatives => Formate. L-Formylkynurenine + H2O <=> Formate + L-Kynurenine (R01959, EC 3.5.1.9). Catalysed by arylformamidase: MUN86_14405.

Compounds on the reference map, across all species
Oxygen; CO2; Ammonia; Pyruvate; Acetyl-CoA; L-Glutamate; 2-Oxoglutarate; Hydrogen peroxide; Acetate; Oxaloacetate; Glycine; Succinate; Glyoxylate; L-Aspartate; Formate; L-Glutamine; L-Serine; Succinyl-CoA; Propanoyl-CoA; Glycerone phosphate; Butanoyl-CoA; (S)-Malate; Citrate; Glycolate; Hydroxypyruvate; 3-Phospho-D-glycerate; Oxalate; D-Glycerate; Glycolaldehyde; Isocitrate; Oxalyl-CoA; Acetoacetyl-CoA; cis-Aconitate; meso-Tartaric acid; 2-Phospho-D-glycerate; (S)-Methylmalonyl-CoA; Formyl-CoA; Crotonoyl-CoA; Pentanoyl-CoA; (R,R)-Tartaric acid; Dihydroxyfumarate; 2-Phosphoglycolate; 4-Hydroxy-2-oxoglutarate; 2-Hydroxy-3-oxopropanoate; D-Ribulose 1,5-bisphosphate; (R)-Methylmalonyl-CoA; Ethylene glycol; Mesaconate; 3-Ethylmalate; 3-Oxalomalate; 3-Propylmalate; Formyl phosphate; 2-Hydroxy-3-oxoadipate; 2-Hydroxy-3-oxosuccinate; trans-2,3-Epoxysuccinate; (R)-3-Hydroxybutanoyl-CoA; L-threo-3-Methylaspartate; L-Malyl-CoA; Iminoaspartate; L-erythro-3-Methylmalyl-CoA; 2-Methylfumaryl-CoA; N-Formylderivatives; (2S)-Ethylmalonyl-CoA; (2S)-Methylsuccinyl-CoA; D-erythro-3-Hydroxyaspartate; (2R)-Ethylmalonyl-CoA; D-Ribulose 1-phosphate

Modules complete in this genome
- Glycine cleavage system (M00621)

Related pathways
- Glycolysis / Gluconeogenesis; Citrate cycle (TCA cycle); Pentose phosphate pathway; Ascorbate and aldarate metabolism; Fatty acid degradation; Purine metabolism; Alanine, aspartate and glutamate metabolism; Glycine, serine and threonine metabolism; Cysteine and methionine metabolism; Pyruvate metabolism; Carbon fixation by Calvin cycle; Vitamin B6 metabolism; Nitrogen metabolism
